External stimuli response > virus > tobamovirus multiplication
Sequoiadendron giganteum, MapMan bin assignment (PLAZA 5.0)

Identifier: 26.11.2
Parent bin: External stimuli response > virus
Child terms with annotated genes: External stimuli response > virus > tobamovirus multiplication > replication host factor (TOM1) (2); External stimuli response > virus > tobamovirus multiplication > replication host factor (TOM2A) (1); External stimuli response > virus > tobamovirus multiplication > replication host factor (TOM2B) (1); External stimuli response > virus > tobamovirus multiplication > small GTPase (ARL8) (2)

External stimuli response > virus > tobamovirus multiplication > replication host factor (TOM1) (2):
SEGI_40610, SEGI_04826

External stimuli response > virus > tobamovirus multiplication > replication host factor (TOM2A) (1):
SEGI_17552

External stimuli response > virus > tobamovirus multiplication > replication host factor (TOM2B) (1):
SEGI_28722

External stimuli response > virus > tobamovirus multiplication > small GTPase (ARL8) (2):
SEGI_30605, SEGI_41345
